A KEGG organism pathway
Organism: Brachyspira hampsonii (Prokaryotes > Bacteria > Spirochaetota > Brachyspira)
Derived from the reference map by orthology, which does not show that the pathway is active here.

[Genes]
- BHAMNSH16_00950: DNA polymerase III subunit alpha [K02337; EC 2.7.7.7]
- BHAMNSH16_08165: DNA polymerase III, subunit gamma and tau [K02343; EC 2.7.7.7]
- BHAMNSH16_04630: DNA polymerase III subunit delta [K02340; EC 2.7.7.7]
- BHAMNSH16_10160: DNA polymerase III subunit beta [K02338; EC 2.7.7.7]
- BHAMNSH16_13430: replicative DNA helicase [K02314; EC 5.6.2.3]
- BHAMNSH16_02865: DNA primase [K02316; EC 2.7.7.101]
- BHAMNSH16_06460: single-stranded DNA-binding protein [K03111]
- BHAMNSH16_07825: single-stranded DNA-binding protein [K03111]
- BHAMNSH16_11190: single-stranded DNA-binding protein [K03111]
- BHAMNSH16_01525: ribonuclease HI [K03469; EC 3.1.26.4]
- BHAMNSH16_05025: ribonuclease HII [K03470; EC 3.1.26.4]
- BHAMNSH16_11315: DNA polymerase I [K02335; EC 2.7.7.7]
- BHAMNSH16_08480: DNA ligase (NAD(+)) LigA [K01972; EC 6.5.1.2]

This pathway is DNA replication - Brachyspira hampsonii.
KEGG pathway bhp03030
Class: Genetic Information Processing > Replication and repair
